EMBL GEMs Marinomonas posidonica IVIA Po 181: Tyrosine, Tryptophan, and Phenylalanine Metabolism
Organism: Marinomonas posidonica IVIA Po 181
19 reactions and 29 genes.
The model file names no subsystems; reactions are grouped by the subsystem or pathway that their identifiers have in BiGG, VMH, KEGG or MetaCyc, so a group may be only a fragment of its pathway.

1. 3-deoxy-D-arabino-heptulosonate 7-phosphate synthetase (DDPA), EC 2.5.1.54
   D-Erythrose 4-phosphate + H2O + Phosphoenolpyruvate => 2-Dehydro-3-deoxy-D-arabino-heptonate 7-phosphate + Phosphate  (cytosol)
   Genes: WP_013795988.1 or WP_013796154.1

2. 3-dehydroquinate synthase (DHQS), EC 4.2.3.4
   2-Dehydro-3-deoxy-D-arabino-heptonate 7-phosphate => 3-Dehydroquinate + Phosphate  (cytosol)
   Genes: WP_013797709.1

3. 3-dehydroquinate dehydratase, irreversible (DHQTi), EC 4.2.1.10
   3-Dehydroquinate => 3-Dehydroshikimate + H2O  (cytosol)
   Genes: WP_013794932.1

4. Shikimate dehydrogenase (SHK3Dr), EC 1.1.1.282
   3-Dehydroshikimate + H+ + NADPH <=> NADP+ + Shikimate  (cytosol)
   Genes: WP_013794595.1 or WP_013794939.1

5. Shikimate kinase (SHKK), EC 2.7.1.71
   ATP + Shikimate => ADP + H+ + Shikimate 5-phosphate  (cytosol)
   Genes: WP_013797710.1

6. 3-phosphoshikimate 1-carboxyvinyltransferase (PSCVT), EC 2.5.1.19
   Phosphoenolpyruvate + Shikimate 5-phosphate <=> 5-O-(1-Carboxyvinyl)-3-phosphoshikimate + Phosphate  (cytosol)
   Genes: WP_013795736.1 or WP_013796460.1

7. Chorismate synthase (CHORS), EC 4.2.3.5
   5-O-(1-Carboxyvinyl)-3-phosphoshikimate => Chorismate + Phosphate  (cytosol)
   Genes: WP_013796222.1

8. Anthranilate synthase (ANS), EC 4.1.3.27
   Chorismate + L-Glutamine => Anthranilate + L-Glutamate + H+ + Pyruvate  (cytosol)
   Genes: WP_013797508.1 or WP_013797509.1 or (WP_013797312.1 and WP_013797509.1) or (WP_013797508.1 and WP_013797509.1)

9. Anthranilate phosphoribosyltransferase (ANPRT), EC 2.4.2.18
   Anthranilate + 5-Phospho-alpha-D-ribose 1-diphosphate => Diphosphate + N-(5-Phospho-D-ribosyl)anthranilate  (cytosol)
   Genes: WP_013797311.1 or WP_013797508.1 or WP_013797509.1

10. Phosphoribosylanthranilate isomerase (irreversible) (PRAIi), EC 5.3.1.24
   N-(5-Phospho-D-ribosyl)anthranilate => 1-(2-Carboxyphenylamino)-1-deoxy-D-ribulose 5-phosphate  (cytosol)
   Genes: WP_013796117.1

11. Indole-3-glycerol-phosphate synthase (IGPS), EC 4.1.1.48
   1-(2-Carboxyphenylamino)-1-deoxy-D-ribulose 5-phosphate + H+ => C'-(3-Indolyl)-glycerol 3-phosphate + CO2 + H2O  (cytosol)
   Genes: WP_013797310.1

12. Tryptophan synthase (indoleglycerol phosphate) (TRPS1), EC 4.2.1.20
   C'-(3-Indolyl)-glycerol 3-phosphate + L-Serine => Glyceraldehyde 3-phosphate + H2O + L-Tryptophan  (cytosol)
   Genes: WP_013796656.1 or (WP_013796118.1 and WP_013796119.1) or (WP_013796656.1 and WP_013796657.1)

13. Tryptophan synthase (indoleglycerol phosphate) (TRPS3), EC 4.2.1.20
   C'-(3-Indolyl)-glycerol 3-phosphate => Glyceraldehyde 3-phosphate + Indole  (cytosol)
   Genes: WP_013796119.1 or WP_013796657.1 or (WP_013796656.1 and WP_013796657.1)

14. Tryptophan synthase (indole) (TRPS2), EC 4.2.1.20
   Indole + L-Serine => H2O + L-Tryptophan  (cytosol)
   Genes: WP_013796118.1 or WP_013796656.1 or (WP_013796656.1 and WP_013796657.1)

15. Phenylalanine transaminase (PHETA1), EC 2.6.1.9
   2-Oxoglutarate + L-Phenylalanine <=> L-Glutamate + Phenylpyruvate  (cytosol)
   Genes: WP_013794691.1 or WP_013794918.1 or WP_013796543.1 or WP_013796851.1 or WP_013798000.1 or WP_083815557.1

16. Tyrosine transaminase (TYRTA), EC 2.6.1.1, 2.6.1.5, 2.6.1.57
   2-Oxoglutarate + L-Tyrosine <=> 3-(4-Hydroxyphenyl)pyruvate + L-Glutamate  (cytosol)
   Genes: WP_013794691.1 or WP_013794918.1 or WP_013796851.1 or WP_013798000.1 or WP_083815557.1

17. Chorismate mutase (CHORM), EC 5.4.99.5
   Chorismate => Prephenate  (cytosol)
   Genes: WP_013795735.1 or WP_013797780.1

18. Prephenate dehydrogenase (PPND), EC 1.3.1.12
   NAD+ + Prephenate => 3-(4-Hydroxyphenyl)pyruvate + CO2 + NADH  (cytosol)
   Genes: WP_013795736.1 or WP_013797780.1

19. Prephenate dehydratase (PPNDH), EC 4.2.1.91
   H+ + Prephenate => CO2 + H2O + Phenylpyruvate  (cytosol)
   Genes: WP_013795583.1 or WP_013795735.1